Organism: Mus musculus (translated from human by orthology)
Evidence: text mining, prediction, high-throughput screens or automatic expansion of pathway diagrams; not curated as such by hand

Text-mined or predicted regulation:
1. Prkcb (Protein kinase C beta type) acts on [this gene product] [NetworKIN; PMID 17570479]
2. Mafa (Transcription factor MafA) induces transcription of [this gene product] [ExTRI; PMID 23978599]
3. Ppard (Peroxisome proliferator-activated receptor delta) induces transcription of [this gene product] [GEREDB; PMID 17931883]
4. Transcription factors without a cited paper, each regulates transcription of [this gene product]: Cebpa, Ctcf, Egr1, Fos, Stat1, Tfap2c [PAZAR, DoRothEA confidence D]

Target: Cryba1
Identifier: Q9QXC6